1,3-β-D-glucan biosynthesis

Organism: Zea mays Il14H
Source: MaizeGDB_E2P2_Il14H E2P2 pathway table (computationally predicted pathway/genome database)

Reaction steps:
1. UDP-α-D-glucose + a 1,3-β-D-glucan => a 1,3-β-D-glucan + UDP (EC 2.4.1.34; 13-BETA-GLUCAN-SYNTHASE-RXN)
   enzyme: 1,3-beta-glucan synthase, encoded by Zm00028ab001500, Zm00028ab002250, Zm00028ab012560, Zm00028ab026140, Zm00028ab147300, Zm00028ab156440, Zm00028ab161020, Zm00028ab167350, Zm00028ab167490, Zm00028ab174800, Zm00028ab208720, Zm00028ab235070, Zm00028ab245760, Zm00028ab267100, Zm00028ab272410, Zm00028ab275000, Zm00028ab275020, Zm00028ab278920, Zm00028ab281180, Zm00028ab397160

Genes (20): Zm00028ab001500, Zm00028ab002250, Zm00028ab012560, Zm00028ab026140, Zm00028ab147300, Zm00028ab156440, Zm00028ab161020, Zm00028ab167350, Zm00028ab167490, Zm00028ab174800, Zm00028ab208720, Zm00028ab235070, Zm00028ab245760, Zm00028ab267100, Zm00028ab272410, Zm00028ab275000, Zm00028ab275020, Zm00028ab278920, Zm00028ab281180, Zm00028ab397160

Identifier: PWY-6773
Synonyms: callose biosynthesis
Pathway class: Polysaccharide Biosynthesis
Evidence in the reference record: computational

Summary (from the reference record of this pathway):
Cell walls of higher plants contain callose, which is a linear homopolysaccharide made up a 1,3-β-D-glucan with β-1,6 branches. Callose plays an important role in many processes associated with plant development and in response to environmental stimuli in the form of abiotic and biotic stresses. Callose is also a transitory component of cell plate involved in the formation of new walls during cell division. It is a structural component of plasmodesmatal canals, and is also found in developing cell walls of fibre cells and cotton seed hairs [PMID 19410266]. The source for the sugar units for callose biosynthesis is UDP-D-glucose, and the main enzyme in callose biosynthesis is callose synthase. The molecular mechanism underlying callose biosynthesis is still poorly understood. Molecular studies have revealed a set of genes in Arabidopsis genome that catalyze and degrade callose [PMID 19286936]. 12 glucan synthase like (GSL) genes appear to be involved in male gametogenesis in Arabidopsis [PMID 18315544]. Two genes, GSL1 and GSL5, are also known to play a role in pollen development and fertility [PMID 16021399]. Callose is degraded by β-1,3-glucanases [PMID 11785931]. See [PMID 19816126] for a review.
